KBase model GCF_001308105.1: Glyoxylate and dicarboxylate metabolism
Organism: Persicobacter sp. JZB09
6 reactions and 15 genes.
The model file names no subsystems; reactions are grouped by the subsystem or pathway that their identifiers have in BiGG, VMH, KEGG or MetaCyc, so a group may be only a fragment of its pathway.

1. isocitrate glyoxylate-lyase (succinate-forming), EC 4.1.3.1
   Isocitrate ⇌ Succinate + Glyoxalate  (cytosol)
   Genes: AO081_RS25115

2. aldehyde dehydrogenase (glyoxylate, NAD)
   H2O + NAD + Glyoxalate ⇌ NADH + 2 H+ + Oxalate  (cytosol)
   Genes: AO081_RS05130 and AO081_RS26820 and AO081_RS09695

3. 4-hydroxy-2-oxoglutarate glyoxylate-lyase (pyruvate-forming), EC 4.1.3.16, 4.1.3.42
   4-Hydroxy-2-oxoglutarate ⇌ Pyruvate + Glyoxalate  (cytosol)
   Genes: AO081_RS28730 and AO081_RS26875 and AO081_RS26560 and AO081_RS29145 and AO081_RS28440 and AO081_RS30285

4. glycolaldehyde:NAD+ oxidoreductase, EC 1.2.1.21
   H2O + NAD + Glycolaldehyde → NADH + 2 H+ + Glycolate  (cytosol)
   Genes: AO081_RS29205 and AO081_RS29500

5. hydrogen-peroxide:hydrogen-peroxide oxidoreductase, EC 1.11.1.21, 1.11.1.6
   2 H2O2 → 2 H2O + O2  (cytosol)
   Genes: AO081_RS29240 and AO081_RS21340

6. 10-Formyltetrahydrofolate amidohydrolase, EC 3.5.1.10
   H2O + 10-Formyltetrahydrofolate → Formate + H+ + Tetrahydrofolate  (cytosol)
   Genes: AO081_RS15185

Genes: AO081_RS25115, AO081_RS29205, AO081_RS29500, AO081_RS05130, AO081_RS26820, AO081_RS09695, AO081_RS29240, AO081_RS21340, AO081_RS28730, AO081_RS26875, AO081_RS26560, AO081_RS29145, AO081_RS28440, AO081_RS30285, AO081_RS15185